MapMan bin: Enzyme classification > EC_2 transferases > EC_2 > 2 transferase transferring aldehyde or ketonic group
Species: Galdieria sulphuraria
Database: MapMan bin assignment (Mercator4 X4, Ensembl Plants 39)
Identifier: 50.2.2
Parent bin: Enzyme classification > EC_2 transferases

Genes assigned to this bin (1):
- Gasu_24580 (transaldolase)
